# Solute transport > carrier-mediated transport > manganese/calcium cation transporter (BICAT)

Organism: Zea mays
Source: MapMan bin assignment (PLAZA 5.0)

Genes assigned to this bin (6):
LOC100272523, LOC100273159, LOC100273360, LOC100285764, LOC100502473, LOC103634990

Identifier: 24.2.20
Parent bin: Solute transport > carrier-mediated transport
